Organism: Flavobacterium aquaticum. Proteins placed by automatic annotation (unreviewed entries).

Sub-pathway: L-serine from 3-phospho-D-glycerate
Step 2 of 3: phosphoserine transaminase (EC 2.6.1.52). Genes: serC (B0I03_10154, A0A327YUK4)
  O-phospho-L-serine + 2-oxoglutarate = 3-phosphooxypyruvate + L-glutamate [RHEA:14329]
  4-(phosphooxy)-L-threonine + 2-oxoglutarate = (R)-3-hydroxy-2-oxo-4-phosphooxybutanoate + L-glutamate [RHEA:16573]
Step 3 of 3: phosphoserine phosphatase (EC 3.1.3.3). Genes: B0I03_105233 (A0A327YNF3)
  O-phospho-L-serine + H2O = L-serine + phosphate [RHEA:21208]
  O-phospho-D-serine + H2O = D-serine + phosphate [RHEA:24873]

Pathway: L-serine biosynthesis (amino-acid biosynthesis) in Flavobacterium aquaticum.
